beta-Alanine metabolism in Eremothecium cymbalariae (strain CBS 270.75 / DBVPG 7215 / KCTC 17166 / NRRL Y-17582)
Subsystem of Path2Models BMID000000142417, a genome-scale metabolic model of Eremothecium cymbalariae (strain CBS 270.75 / DBVPG 7215 / KCTC 17166 / NRRL Y-17582). It holds 6 reactions and 5 genes.
The model assigns no subsystems; reactions are grouped by the KEGG pathway of their KEGG reaction, so a group may be only a fragment of its pathway. Arrows are two-way because the pipeline did not curate directions.

reaction | equation | compartment | EC | gene rule | PMID
4-aminobutanal:NAD+ 1-oxidoreductase | H2O + 4-ammoniobutanal + NAD(+) <=> 2 H(+) + NADH(2-) + 4-aminobutanoate | intracellular | 1.2.1.-, 1.2.1.19, 1.2.1.3 | ALD4 | -
3-aminopropanal:NAD+ oxidoreductase | H2O + 3-ammoniopropanal + NAD(+) <=> 2 H(+) + NADH(2-) + beta-alanine zwitterion | intracellular | 1.2.1.-, 1.2.1.19, 1.2.1.3, 1.2.1.5, 1.2.1.8 | ALD4 | -
(R)-Pantoate:beta-alanine ligase (AMP-forming) | H(+) + diphosphate(3-) + AMP + (R)-pantothenate <=> beta-alanine zwitterion + ATP + (R)-pantoate | intracellular | 6.3.2.1 | PAN6 | -
S-adenosylmethioninamine:spermidine 3-aminopropyltransferase | H(+) + 5'-S-methyl-5'-thioadenosine + spermine(4+) <=> spermidine(3+) + S-adenosylmethioninaminium | intracellular | 2.5.1.16, 2.5.1.22 | SPE3 | -
R03158 | H(+) + CoA + 3-hydroxypropanoate <=> 3-hydroxypropanoyl-CoA(4-) + H2O | intracellular | 3.1.2.4 | EHD3 | -
primary-amine oxidase | H2O + propane-1,3-diamine + dioxygen <=> NH4(+) + hydrogen peroxide + 3-ammoniopropanal | intracellular | 1.4.3.21, 1.4.3.22, 1.4.3.6 | Ecym_7250 | -

Genes: ALD4, SPE3, EHD3, PAN6, Ecym_7250